Organism: Entomoplasma freundtii BARC 318, genome GCF_002804205.1 (Mycoplasmota); 4 of 8 orthologous groups of one pathway present.

- PlsC, 1-acyl-sn-glycerol-3-phosphate acyltransferase (COG0204; EC 2.3.1.51): EFREU_RS02415 (WP_100609505.1, 311 aa)
- CdsA, CDP-diglyceride synthetase (COG0575; EC 2.7.7.41): EFREU_RS02465 (WP_100609510.1, 347 aa)
- Cls, Phosphatidylserine/phosphatidylglycerophosphate/cardiolipin synthase (COG1502; EC 2.7.8.8): EFREU_RS00470 (WP_166666733.1, 512 aa)
- PgsA, Phosphatidylglycerophosphate synthase (COG0558; EC 2.7.8.5): EFREU_RS00315 (WP_100609055.1, 219 aa)
Not found in this genome: PlsB (COG2937), Psd (COG0688), PgpA (COG1267), PgpB (COG0671)

Pathway or system: Phospholipid biosynthesis.
